Glycine biosynthesis in Geodermatophilus saharensis

Class: Amino-acid biosynthesis. Proteins placed by automatic annotation (unreviewed entries).

Sub-pathway: glycine from L-serine
Step 1 of 1: glycine hydroxymethyltransferase (EC 2.1.2.1). Genes: glyA (SAMN04488107_1194, A0A239BK07), glyA (SAMN04488107_4085, A0A239HYG6)
  (6R)-5,10-methylene-5,6,7,8-tetrahydrofolate + glycine + H2O = (6S)-5,6,7,8-tetrahydrofolate + L-serine [RHEA:15481]
